L-serine biosynthesis in Aspergillus welwitschiae

Class: Amino-acid biosynthesis. Proteins placed by automatic annotation (unreviewed entries).

Sub-pathway: L-serine from 3-phospho-D-glycerate
Step 1 of 3: phosphoglycerate dehydrogenase (EC 1.1.1.95); 2-oxoglutarate reductase (EC 1.1.1.399). Genes: BDQ94DRAFT_140665 (A0A3F3Q835)
  (2R)-3-phosphoglycerate + NAD(+) = 3-phosphooxypyruvate + NADH + H(+) [RHEA:12641]
  (R)-2-hydroxyglutarate + NAD(+) = 2-oxoglutarate + NADH + H(+) [RHEA:49612]
Step 2 of 3: phosphoserine transaminase (EC 2.6.1.52). Genes: BDQ94DRAFT_145533 (A0A3F3PZ51)
  O-phospho-L-serine + 2-oxoglutarate = 3-phosphooxypyruvate + L-glutamate [RHEA:14329]
  4-(phosphooxy)-L-threonine + 2-oxoglutarate = (R)-3-hydroxy-2-oxo-4-phosphooxybutanoate + L-glutamate [RHEA:16573]

Not placed at a step:
Other members. Genes: BDQ94DRAFT_60658 (A0A3F3PX90)
